L-serine biosynthesis in Juglans regia

Class: Amino-acid biosynthesis. Proteins placed by automatic annotation (unreviewed entries).

Sub-pathway: L-serine from 3-phospho-D-glycerate
Step 1 of 3: phosphoglycerate dehydrogenase (EC 1.1.1.95). Genes: LOC108983060 (A0A2I4DSK4), LOC108996167 (A0A2I4F752), LOC109013564 (A0A2I4H540)
  (2R)-3-phosphoglycerate + NAD(+) = 3-phosphooxypyruvate + NADH + H(+) [RHEA:12641]
Step 2 of 3: phosphoserine transaminase (EC 2.6.1.52). Genes: LOC109014128 (A0A2I4H7A1), LOC109017509 (A0A2I4HGK8)
  O-phospho-L-serine + 2-oxoglutarate = 3-phosphooxypyruvate + L-glutamate [RHEA:14329]
  4-(phosphooxy)-L-threonine + 2-oxoglutarate = (R)-3-hydroxy-2-oxo-4-phosphooxybutanoate + L-glutamate [RHEA:16573]
Step 3 of 3: phosphoserine phosphatase (EC 3.1.3.3). Genes: LOC108994213 (A0A2I4EZR7)
  O-phospho-L-serine + H2O = L-serine + phosphate [RHEA:21208]
